Glycogen biosynthesis in Sanguibacter inulinus

Class: Glycan biosynthesis. Proteins placed by automatic annotation (unreviewed entries).

Member: glucose-1-phosphate adenylyltransferase (EC 2.7.7.27). Genes: glgC (HZZ10_07765, A0A853ESE9)
  alpha-D-glucose 1-phosphate + ATP + H(+) = ADP-alpha-D-glucose + diphosphate [RHEA:12120]
Member: maltokinase (EC 2.7.1.175). Genes: HZZ10_14830 (A0A853EWF5)
  D-maltose + ATP = alpha-maltose 1-phosphate + ADP + H(+) [RHEA:31915]
Other members. Genes: glgB (HZZ10_14825, A0A853EWJ1)
